Type X secretion system in Frederiksenia canicola HPA 21

Genome GCF_011455495.1 (Gammaproteobacteria); 2 of 6 orthologous groups present.

- ChiX, Type X secretion system peptidoglycan hydrolase component ChiX (COG6078): A4G17_RS09350 (WP_123955856.1, 253 aa)
- ChiY, Type X secretion system inner membrane spanin ChiY, DUF2570 family (COG6079): A4G17_RS07360 (WP_165894266.1, 110 aa)
Not found in this genome: ChiW (COG6077), ChiZ (COG6080), LydA (COG6081), ZliS (COG3926)
